LPS O-antigen biosynthesis in Pseudomonas bharatica CSV86

Class: Bacterial outer membrane biogenesis. Proteins placed by automatic annotation (unreviewed entries).

Member: dTDP-4-dehydrorhamnose reductase (EC 1.1.1.133). Genes: rfbD (CSV86_024235, L1M5P9), CSV86_031060 (A0A7K4EQ88)
  dTDP-beta-L-rhamnose + NADP(+) = dTDP-4-dehydro-beta-L-rhamnose + NADPH + H(+) [RHEA:21796]
